Organism: Hordeum vulgare
Source: MapMan bin assignment (PLAZA 5.0)

Genes assigned to this bin (4):
Horvu_MOREX_6H01G278600, Horvu_MOREX_7H01G121100, Horvu_MOREX_7H01G672500, Horvu_MOREX_7H01G672900

MapMan bin: Protein homeostasis > ubiquitin-proteasome system > ubiquitin-fold protein conjugation > ubiquitin conjugation (ubiquitylation) > ubiquitin-ligase E3 activities > RING-domain E3 ligase activities > E3 ubiquitin ligase (DA2)
Identifier: 19.2.2.1.4.3.6
Parent bin: Protein homeostasis > ubiquitin-proteasome system > ubiquitin-fold protein conjugation > ubiquitin conjugation (ubiquitylation) > ubiquitin-ligase E3 activities > RING-domain E3 ligase activities
